Complex: Predicted complex EDAR-KIT-MOSPD1-UBL3 and others
Organism: Homo sapiens
Complex Portal accession: CPX-18531

Components:
- UBL3 (Ubiquitin-like protein 3, UniProt O95164)
- KIT (Mast/stem cell growth factor receptor Kit, UniProt P10721)
- ZNF268 (Zinc finger protein 268, UniProt Q14587)
- MOSPD1 (Motile sperm domain-containing protein 1, UniProt Q9UJG1)
- EDAR (Tumor necrosis factor receptor superfamily member EDAR, UniProt Q9UNE0)

hu.MAP: huMAP3_03069.1
Evidence: machine learning method evidence used in automatic assertion (ECO:0008004)